# Other glycan degradation - Vibrio gazogenes
KEGG pathway vga00511
Organism: Vibrio gazogenes (Prokaryotes > Bacteria > other Gammaproteobacteria > Vibrio)
Genes are placed on KEGG's reference pathway by orthology. The organism may not use every step.
Class: Metabolism > Glycan biosynthesis and metabolism

Genes:
  lacZ (BSQ33_21100): beta-D-galactosidase [K01190; EC 3.2.1.23]
  BSQ33_16595: glucosylceramidase [K17108; EC 3.2.1.45]
